CoA synthesis in Faecalibacterium cf prausnitzii KLE1255
Subsystem of AGORA2 Faecalibacterium cf prausnitzii KLE1255, a genome-scale metabolic model of Faecalibacterium cf prausnitzii KLE1255, version 2.01. It holds 9 reactions and 8 genes.

1. acyl-carrier protein synthase (ACPS1), EC 2.7.8.7
   apoprotein + CoA -> acyl carrier protein + H+ + adenosine 3,5-bismonophosphate(4-)  (cytosol)
   Genes: 748224.3.peg.1444

2. 2-dehydropantoate 2-reductase (DPR), EC 1.1.1.169
   2-Dehydropantoate + H+ + NADPH -> NADP+ + (R)-Pantoate  (cytosol)
   Genes: 748224.3.417.peg

3. Pantothenate Kinase (PNTK), EC 2.7.1.33
   ATP + (R)-Pantothenate -> D-4-Phosphopantothenate + ADP + H+  (cytosol)
   Genes: 748224.3.1758_9.peg or 748224.3.564_9.peg

4. Phosphopantothenate-Cysteine Ligase (PPNCL3), EC 6.3.2.-, 6.3.2.5
   D-4-Phosphopantothenate + ATP + L-cysteine -> N-((R)-4-Phosphopantothenoyl)-L-cysteine + AMP + H+ + Diphosphate  (cytosol)
   Genes: 748224.3.peg.1757

5. Phosphopantothenoylcysteine Decarboxylase (PPCDC), EC 4.1.1.36
   N-((R)-4-Phosphopantothenoyl)-L-cysteine + H+ -> CO2 + Pantetheine 4-phosphate  (cytosol)
   Genes: 748224.3.1757.peg

6. Phosphopantetheine Adenylyltransferase (Ec 2.7.7.3) (PTPAT)
   ATP + H+ + Pantetheine 4-phosphate -> Dephospho-CoA + Diphosphate  (cytosol)
   Genes: 748224.3.789_15.peg

7. Dephospho Coenzyme A Kinase (DPCOAK), EC 2.7.1.24
   ATP + Dephospho-CoA -> ADP + CoA + H+  (cytosol)
   Genes: 748224.3.1029_12.peg

8. ATP:Pantothenate 4-Phosphotransferase (r0578), EC 2.7.1.33
   ATP + pantetheine <-> ADP + H+ + Pantetheine 4-phosphate  (cytosol)
   Genes: 748224.3.1758_9.peg or 748224.3.564_9.peg

9. (R)-4-Phosphopantothenate:L-Cysteine Ligase Ec:6.3.2.5 (r0671)
   D-4-Phosphopantothenate + CTP + L-cysteine -> N-((R)-4-Phosphopantothenoyl)-L-cysteine + CMP + H+ + Diphosphate  (cytosol)
   Genes: 748224.3.1757.peg